Oxidative phosphorylation in Anaplasma ovis str. Haibei

Class: Energy metabolism. Proteins placed by automatic annotation (unreviewed entries).

Member: cytochrome-c oxidase (EC 7.1.1.9). Genes: AOV_03705 (A0A2Z2L8J6)
  4 Fe(II)-[cytochrome c] + O2 + 8 H(+)(in) = 4 Fe(III)-[cytochrome c] + 2 H2O + 4 H(+)(out) [RHEA:11436]
